Pathway: RNA degradation - Amaranthus tricolor (tampala)
KEGG pathway atri03018
Organism: Amaranthus tricolor (tampala) (Eukaryotes > Plants > Eudicots > Amaranth family)
Derived from the reference map by orthology, which does not show that the pathway is active here.
Class: Genetic Information Processing > Folding, sorting and degradation

Interactions and regulation (reference wiring, genes placed by orthology):
  130805349 [PABPC] group (130805349 [PABPC], 130825237 [PABPC], 130825496 [PABPC], 130809915 [PABPC], 130809916 [PABPC], 130810094 [PABPC], 130813648 [PABPC]) activates 130806408 [CNOT7_8] group (130806408 [CNOT7_8], 130812726 [CNOT7_8], 130814133 [CNOT7_8], 130802812 [CNOT7_8]).

Genes:
  130828852: uncharacterized protein LOC130828852 isoform X1 [K07573]
  130806021: exosome complex component RRP4 homolog [K03679]
  130797899: uncharacterized protein LOC130797899 [K03681]
  130826242: uncharacterized protein LOC130826242 [K12586]
  130812525: exosome complex component RRP41-like isoform X1 [K12587]
  130809913: uncharacterized protein LOC130809913 isoform X1 [K12589]
  130813685: uncharacterized protein LOC130813685 isoform X1 [K12589]
  130811397: exosome complex component RRP41 homolog [K11600]
  130814536: exosome complex exonuclease RRP46 homolog isoform X1 [K12590]
  130814330: exosome complex component RRP45A-like [K03678]
  130802839: exosome complex component RRP45B-like isoform X1 [K03678]
  130810109: exosome complex exonuclease RRP44 homolog A [K12585; EC 3.1.13.-]
  130800037: protein RRP6-like 2 [K12591; EC 3.1.13.-]
  130804496: protein RRP6-like 2 [K12591; EC 3.1.13.-]
  130801443: uncharacterized protein LOC130801443 [K12592]
  130814107: uncharacterized protein LOC130814107 [K12593]
  130809423: uncharacterized protein LOC130809423 [K03514; EC 2.7.7.19]
  130821191: DExH-box ATP-dependent RNA helicase DExH9 isoform X1 [K12598; EC 5.6.2.6]
  130803472: DExH-box ATP-dependent RNA helicase DExH10 [K12598; EC 5.6.2.6]
  130814043: DExH-box ATP-dependent RNA helicase DExH11 isoform X1 [K12599; EC 5.6.2.6]
  130800131: tetratricopeptide repeat protein SKI3 isoform X1 [K12600]
  130818108: WD repeat-containing protein VIP3 [K12602]
  130818269: carbon catabolite repressor protein 4 homolog 1-like [K12603; EC 3.1.13.4]
  130825100: carbon catabolite repressor protein 4 homolog 1-like [K12603; EC 3.1.13.4]
  130826743: carbon catabolite repressor protein 4 homolog 1-like [K12603; EC 3.1.13.4]
  130799579: carbon catabolite repressor protein 4 homolog 4 [K12603; EC 3.1.13.4]
  130810318: uncharacterized protein LOC130810318 isoform X1 [K12604]
  130805098: probable NOT transcription complex subunit VIP2 isoform X1 [K12605]
  130826683: general negative regulator of transcription subunit 3 isoform X1 [K12580]
  130805500: uncharacterized protein LOC130805500 isoform X1 [K10643; EC 2.3.2.27]
  130806023: uncharacterized protein LOC130806023 [K10643; EC 2.3.2.27]
  130806408: probable CCR4-associated factor 1 homolog 7 [K12581]
  130812726: probable CCR4-associated factor 1 homolog 11 [K12581]
  130814133: probable CCR4-associated factor 1 homolog 11 isoform X1 [K12581]
  130802812: probable CCR4-associated factor 1 homolog 7 [K12581]
  130818308: uncharacterized protein LOC130818308 [K12606]
  130814445: uncharacterized protein LOC130814445 isoform X1 [K12607]
  130796927: ABC transporter I family member 20 [K12608]
  130804061: ABC transporter I family member 19-like isoform X1 [K12608]
  130821151: DExH-box ATP-dependent RNA helicase DExH5, mitochondrial [K14442; EC 5.6.2.6]
  130824548: DExH-box ATP-dependent RNA helicase DExH6-like [K14442; EC 5.6.2.6]
  130825182: DExH-box ATP-dependent RNA helicase DExH3-like [K14442; EC 5.6.2.6]
  130797327: DExH-box ATP-dependent RNA helicase DExH3 [K14442; EC 5.6.2.6]
  130800042: DExH-box ATP-dependent RNA helicase DExH1 [K14442; EC 5.6.2.6]
  130806545: uncharacterized CRM domain-containing protein At3g25440, chloroplastic isoform X1 [K01148; EC 3.1.13.4]
  130808028: poly(A)-specific ribonuclease PARN isoform X1 [K01148; EC 3.1.13.4]
  130798164: poly(A)-specific ribonuclease PARN-like [K01148; EC 3.1.13.4]
  130805349: polyadenylate-binding protein 2-like [K13126]
  130825237: polyadenylate-binding protein 2-like [K13126]
  130825496: 30S ribosomal protein 2, chloroplastic [K13126]
  130809915: polyadenylate-binding protein 2-like [K13126]
  130809916: polyadenylate-binding protein 2-like [K13126]
  130810094: polyadenylate-binding protein 5 [K13126]
  130813648: polyadenylate-binding protein 7 [K13126]
  130812719: mRNA-decapping enzyme-like protein isoform X1 [K12611; EC 3.-.-.-]
  130813199: mRNA-decapping enzyme-like protein [K12611; EC 3.-.-.-]
  130801634: mRNA-decapping enzyme subunit 2-like [K12613; EC 3.6.1.62]
  130802664: mRNA-decapping enzyme subunit 2-like [K12613; EC 3.6.1.62]
  130804832: DEAD-box ATP-dependent RNA helicase 6-like [K12614; EC 5.6.2.7]
  130810470: DEAD-box ATP-dependent RNA helicase 8-like [K12614; EC 5.6.2.7]
  130800100: DEAD-box ATP-dependent RNA helicase 8-like [K12614; EC 5.6.2.7]
  130824398: enhancer of mRNA-decapping protein 4-like [K12616]
  130824403: enhancer of mRNA-decapping protein 4-like isoform X1 [K12616]
  130812923: protein PAT1 homolog 2-like isoform X1 [K12617]
  130812925: protein PAT1 homolog 2-like isoform X1 [K12617]
  130802381: protein PAT1 homolog [K12617]
  130810110: 5'-3' exoribonuclease 3 isoform X1 [K12619; EC 3.1.13.-]
  130827157: sm-like protein LSM1B [K12620]
  130814937: sm-like protein LSM1B isoform X1 [K12620]
  130797614: sm-like protein LSM2 [K12621]
  130799762: sm-like protein LSM2 [K12621]
  130810139: sm-like protein LSM3A [K12622]
  130827449: probable U6 snRNA-associated Sm-like protein LSm4 [K12623]
  130814010: probable U6 snRNA-associated Sm-like protein LSm4 [K12623]
  130828343: sm-like protein LSM5 [K12624]
  130806760: sm-like protein LSM36B [K12625]
  130825551: sm-like protein LSM36B [K12625]
  130813342: sm-like protein LSM7 [K12626]
  130801606: sm-like protein LSM7 [K12626]
  130797774: sm-like protein LSM8 [K12627]
  130826734: enolase [K01689; EC 4.2.1.11]
  130826735: enolase-like [K01689; EC 4.2.1.11]
  130826794: cytosolic enolase 3 [K01689; EC 4.2.1.11]
  130800432: enolase 1, chloroplastic [K01689; EC 4.2.1.11]
  130816132: polyribonucleotide nucleotidyltransferase 2, mitochondrial [K00962; EC 2.7.7.8]
  130817837: probable polyribonucleotide nucleotidyltransferase 1, chloroplastic [K00962; EC 2.7.7.8]
  130818796: uncharacterized protein LOC130818796 [K03654; EC 5.6.2.4]
  130823793: ATP-dependent 6-phosphofructokinase 6-like [K00850; EC 2.7.1.11]
  130807748: ATP-dependent 6-phosphofructokinase 5, chloroplastic [K00850; EC 2.7.1.11]
  130809149: ATP-dependent 6-phosphofructokinase 2 [K00850; EC 2.7.1.11]
  130800189: ATP-dependent 6-phosphofructokinase 3-like [K00850; EC 2.7.1.11]
  130801244: ATP-dependent 6-phosphofructokinase 5, chloroplastic-like [K00850; EC 2.7.1.11]
  130814801: ATP-dependent 6-phosphofructokinase 6-like [K00850; EC 2.7.1.11]
  130803979: ATP-dependent 6-phosphofructokinase 6 [K00850; EC 2.7.1.11]
  130806365: heat shock 70 kDa protein, mitochondrial [K04043]
  130808152: heat shock 70 kDa protein, mitochondrial-like [K04043]
  130797091: heat shock 70 kDa protein, mitochondrial-like [K04043]
  130818156: chaperonin CPN60, mitochondrial-like [K04077; EC 5.6.1.7]
  130806237: ruBisCO large subunit-binding protein subunit beta, chloroplastic-like isoform X1 [K04077; EC 5.6.1.7]
  130825482: ruBisCO large subunit-binding protein subunit beta, chloroplastic-like [K04077; EC 5.6.1.7]
  130825490: ruBisCO large subunit-binding protein subunit beta, chloroplastic-like [K04077; EC 5.6.1.7]
  130826211: chaperonin CPN60, mitochondrial [K04077; EC 5.6.1.7]
  130812781: ruBisCO large subunit-binding protein subunit beta, chloroplastic-like isoform X1 [K04077; EC 5.6.1.7]
  130813681: chaperonin CPN60-like 2, mitochondrial [K04077; EC 5.6.1.7]
  130817560: ruBisCO large subunit-binding protein subunit beta, chloroplastic [K04077; EC 5.6.1.7]
